A KEGG organism pathway
Organism: Oceanisphaera avium (Prokaryotes > Bacteria > other Gammaproteobacteria > Oceanisphaera)
Projected from a reference pathway through KEGG orthologs, so not all of it need apply to this organism.

Reaction sequence 1
(1) 5-Phospho-alpha-D-ribose 1-diphosphate <=> 1-(5-Phospho-D-ribosyl)-ATP. 1-(5-Phospho-D-ribosyl)-ATP + Diphosphate <=> ATP + 5-Phospho-alpha-D-ribose 1-diphosphate (R01071, EC 2.4.2.17). Catalysed by ATP phosphoribosyltransferase: CBP12_03165.
(2) 1-(5-Phospho-D-ribosyl)-ATP => Phosphoribosyl-AMP. 1-(5-Phospho-D-ribosyl)-ATP + H2O <=> Phosphoribosyl-AMP + Diphosphate (R04035, EC 3.6.1.31). Catalysed by phosphoribosyl-AMP cyclohydrolase / phosphoribosyl-ATP pyrophosphohydrolase: CBP12_03130.
(3) Phosphoribosyl-AMP => 5-(5-Phospho-D-ribosylaminoformimino)-1-(5-phosphoribosyl)-imidazole-4-carboxamide. Phosphoribosyl-AMP + H2O <=> 5-(5-Phospho-D-ribosylaminoformimino)-1-(5-phosphoribosyl)-imidazole-4-carboxamide (R04037, EC 3.5.4.19). Catalysed by phosphoribosyl-AMP cyclohydrolase / phosphoribosyl-ATP pyrophosphohydrolase: CBP12_03130.
(4) 5-(5-Phospho-D-ribosylaminoformimino)-1-(5-phosphoribosyl)-imidazole-4-carboxamide <=> N-(5'-Phospho-D-1'-ribulosylformimino)-5-amino-1-(5''-phospho-D-ribosyl)-4-imidazolecarboxamide (R04640, EC 5.3.1.16). Catalysed by phosphoribosylformimino-5-aminoimidazole carboxamide ribotide isomerase: CBP12_03140.
(5) N-(5'-Phospho-D-1'-ribulosylformimino)-5-amino-1-(5''-phospho-D-ribosyl)-4-imidazolecarboxamide => D-erythro-1-(Imidazol-4-yl)glycerol 3-phosphate. N-(5'-Phospho-D-1'-ribulosylformimino)-5-amino-1-(5''-phospho-D-ribosyl)-4-imidazolecarboxamide + L-Glutamine <=> D-erythro-1-(Imidazol-4-yl)glycerol 3-phosphate + 1-(5'-Phosphoribosyl)-5-amino-4-imidazolecarboxamide + L-Glutamate (R04558, EC 4.3.2.10). Catalysed by imidazole glycerol-phosphate synthase subunit HisF: CBP12_03135; imidazole glycerol-phosphate synthase subunit HisH: CBP12_03145.
(6) D-erythro-1-(Imidazol-4-yl)glycerol 3-phosphate => 3-(Imidazol-4-yl)-2-oxopropyl phosphate. D-erythro-1-(Imidazol-4-yl)glycerol 3-phosphate <=> 3-(Imidazol-4-yl)-2-oxopropyl phosphate + H2O (R03457, EC 4.2.1.19). Catalysed by imidazoleglycerol-phosphate dehydratase / histidinol-phosphatase: CBP12_03150.
(7) 3-(Imidazol-4-yl)-2-oxopropyl phosphate <=> L-Histidinol phosphate. L-Histidinol phosphate + 2-Oxoglutarate <=> 3-(Imidazol-4-yl)-2-oxopropyl phosphate + L-Glutamate (R03243, EC 2.6.1.9). Catalysed by histidinol-phosphate aminotransferase: CBP12_03155, CBP12_01875.
(8) L-Histidinol phosphate => L-Histidinol. L-Histidinol phosphate + H2O <=> L-Histidinol + Orthophosphate (R03013, EC 3.1.3.15). Catalysed by imidazoleglycerol-phosphate dehydratase / histidinol-phosphatase: CBP12_03150.
(9) L-Histidinol => L-Histidinal. L-Histidinol + NAD+ <=> L-Histidinal + NADH + H+ (R03012, EC 1.1.1.23). Catalysed by histidinol dehydrogenase: CBP12_03160.
(10) L-Histidinal => L-Histidine. L-Histidinal + H2O + NAD+ <=> L-Histidine + NADH + H+ (R01163, EC 1.1.1.23). Catalysed by histidinol dehydrogenase: CBP12_03160.

Further reactions
N-Methylhistamine => Methylimidazole acetaldehyde. N-Methylhistamine + H2O + Oxygen <=> Methylimidazole acetaldehyde + Ammonia + Hydrogen peroxide (R04674, EC 1.4.3.4). Catalysed by monoamine oxidase: CBP12_07640.

This pathway is Histidine metabolism - Oceanisphaera avium.
KEGG pathway ocm00340
Class: Metabolism > Amino acid metabolism

Modules complete in this genome
Histidine biosynthesis, PRPP => histidine (M00026)
